# Benzoate degradation - Chania multitudinisentens
KEGG pathway sfo00362
Organism: Chania multitudinisentens (Prokaryotes > Bacteria > Enterobacteria > Chania)
Derived from the reference map by orthology, which does not show that the pathway is active here.
Class: Metabolism > Xenobiotics biodegradation and metabolism

Catechol ortho-cleavage, catechol => 3-oxoadipate (module M00568, complete in this genome):
(1) Catechol => cis,cis-Muconate. Catechol + Oxygen <=> cis,cis-Muconate (R00817, EC 1.13.11.1). Catalysed by catechol 1,2-dioxygenase: Z042_01310.
(2) cis,cis-Muconate <=> (S)-5-Oxo-2,5-dihydrofuran-2-acetate (R06989, EC 5.5.1.1). Catalysed by muconate cycloisomerase: Z042_01320.
(3) (S)-5-Oxo-2,5-dihydrofuran-2-acetate <=> 2-Oxo-2,3-dihydrofuran-5-acetate (R06990, EC 5.3.3.4). Catalysed by muconolactone D-isomerase: Z042_01315.
(4) 2-Oxo-2,3-dihydrofuran-5-acetate => 3-Oxoadipate. 2-Oxo-2,3-dihydrofuran-5-acetate + H2O <=> 3-Oxoadipate (R02991, EC 3.1.1.24). Catalysed by 3-oxoadipate enol-lactonase: Z042_01350.

Further reactions:
  Cyclohexane-1-carboxylate => trans-4-Hydroxycyclohexanecarboxylate. Cyclohexane-1-carboxylate + 2 Reduced ferredoxin + Oxygen + 2 H+ <=> trans-4-Hydroxycyclohexanecarboxylate + 2 Oxidized ferredoxin + H2O (R13327, EC 1.14.15.40). Catalysed by 3-phenylpropionate/trans-cinnamate dioxygenase ferredoxin reductase component: Z042_06965; ferredoxin, 2Fe-2S: Z042_05045.
  2-Hydroxymuconate <=> gamma-Oxalocrotonate (R03966, EC 5.3.2.6). Catalysed by 4-oxalocrotonate tautomerase: Z042_10930, Z042_15715.
  3-Oxoadipate => 3-Oxoadipyl-CoA. Succinyl-CoA + 3-Oxoadipate <=> Succinate + 3-Oxoadipyl-CoA (R02990, EC 2.8.3.6). Catalysed by 3-oxoadipate CoA-transferase, alpha subunit: Z042_01335; 3-oxoadipate CoA-transferase, beta subunit: Z042_26045.
  3-Oxoadipyl-CoA => Succinyl-CoA + Acetyl-CoA. Succinyl-CoA + Acetyl-CoA <=> CoA + 3-Oxoadipyl-CoA (R00829, EC 2.3.1.16, 2.3.1.174). Catalysed by acetyl-CoA acyltransferase: Z042_03765, fadA (Z042_13390); 3-oxoadipyl-CoA thiolase: Z042_01345.
  3,4-Dihydroxybenzoate => 3-Carboxy-cis,cis-muconate. 3,4-Dihydroxybenzoate + Oxygen <=> 3-Carboxy-cis,cis-muconate (R01631, EC 1.13.11.3). Catalysed by protocatechuate 3,4-dioxygenase, alpha subunit: Z042_00810; protocatechuate 3,4-dioxygenase, beta subunit: Z042_00805.
  3-Carboxy-cis,cis-muconate => 2-Carboxy-2,5-dihydro-5-oxofuran-2-acetate. 2-Carboxy-2,5-dihydro-5-oxofuran-2-acetate <=> 3-Carboxy-cis,cis-muconate (R03307, EC 5.5.1.2). Catalysed by 3-carboxy-cis,cis-muconate cycloisomerase: Z042_00825, Z042_13805.
  2-Carboxy-2,5-dihydro-5-oxofuran-2-acetate <=> 2-Oxo-2,3-dihydrofuran-5-acetate. 2-Carboxy-2,5-dihydro-5-oxofuran-2-acetate <=> 2-Oxo-2,3-dihydrofuran-5-acetate + CO2 (R03470, EC 4.1.1.44). Catalysed by 4-carboxymuconolactone decarboxylase: Z042_00820, Z042_16500, Z042_26190.
  Parapyruvate => Pyruvate. Parapyruvate <=> 2 Pyruvate (R00008, EC 4.1.3.17). Catalysed by 4-hydroxy-4-methyl-2-oxoglutarate aldolase: Z042_07835.
  3-Hydroxypimeloyl-CoA => 3-Oxopimeloyl-CoA. 3-Hydroxypimeloyl-CoA + NAD+ <=> 3-Oxopimeloyl-CoA + NADH + H+ (R05305, EC 1.1.1.35). Catalysed by 3-hydroxyacyl-CoA dehydrogenase / enoyl-CoA hydratase / 3-hydroxybutyryl-CoA epimerase: fadJ (Z042_03760); 3-hydroxyacyl-CoA dehydrogenase / enoyl-CoA hydratase / 3-hydroxybutyryl-CoA epimerase / enoyl-CoA isomerase: fadB (Z042_13395).
  3-Oxopimeloyl-CoA => Glutaryl-CoA. 3-Oxopimeloyl-CoA + CoA <=> Glutaryl-CoA + Acetyl-CoA (R05586, EC 2.3.1.16). Catalysed by acetyl-CoA acyltransferase: Z042_03765, fadA.
  Crotonoyl-CoA => (S)-3-Hydroxybutanoyl-CoA. (S)-3-Hydroxybutanoyl-CoA <=> Crotonoyl-CoA + H2O (R03026, EC 4.2.1.17). Catalysed by 3-hydroxyacyl-CoA dehydrogenase / enoyl-CoA hydratase / 3-hydroxybutyryl-CoA epimerase: fadJ; 3-hydroxyacyl-CoA dehydrogenase / enoyl-CoA hydratase / 3-hydroxybutyryl-CoA epimerase / enoyl-CoA isomerase: fadB.
  Acetoacetyl-CoA => Acetyl-CoA. 2 Acetyl-CoA <=> CoA + Acetoacetyl-CoA (R00238, EC 2.3.1.16, 2.3.1.9). Catalysed by acetyl-CoA C-acetyltransferase: Z042_02100, Z042_15725, Z042_16710, Z042_19335; acetyl-CoA acyltransferase: Z042_03765, fadA.
  Glutaconyl-1-CoA => Crotonoyl-CoA. Glutaconyl-1-CoA <=> Crotonoyl-CoA + CO2 (R03028, EC 1.3.8.6, 7.2.4.5). Catalysed by carboxybiotin decarboxylase: Z042_24860.
  (1E)-4-Oxobut-1-ene-1,2,4-tricarboxylate => 4-Carboxy-4-hydroxy-2-oxoadipate. 4-Carboxy-4-hydroxy-2-oxoadipate <=> (1E)-4-Oxobut-1-ene-1,2,4-tricarboxylate + H2O (R04478, EC 4.2.1.83). Catalysed by 4-oxalomesaconate hydratase: Z042_07830.
  4-Carboxy-4-hydroxy-2-oxoadipate <=> Oxaloacetate + Pyruvate (R00350, EC 4.1.3.17). Catalysed by 4-hydroxy-4-methyl-2-oxoglutarate aldolase: Z042_07835.

Modules complete in this genome:
  Catechol ortho-cleavage, catechol => 3-oxoadipate (M00568)
